Glycolysis in Salipiger abyssi

Class: Carbohydrate degradation. Proteins placed by automatic annotation (unreviewed entries).

Sub-pathway: D-glyceraldehyde 3-phosphate and glycerone phosphate from D-glucose
Step 2 of 4: glucose-6-phosphate isomerase (EC 5.3.1.9). Genes: pgi (Ga0080574_TMP4000, A0A1P8UY62)
  alpha-D-glucose 6-phosphate = beta-D-fructose 6-phosphate [RHEA:11816]
Step 4 of 4: fructose-bisphosphate aldolase (EC 4.1.2.13). Genes: Ga0080574_TMP3478 (A0A1P8UWN6)
  beta-D-fructose 1,6-bisphosphate = D-glyceraldehyde 3-phosphate + dihydroxyacetone phosphate [RHEA:14729]

Sub-pathway: D-glyceraldehyde 3-phosphate from glycerone phosphate
Step 1 of 1: triose-phosphate isomerase (EC 5.3.1.1). Genes: tpiA (Ga0080574_TMP3950, A0A1P8UY05)
  D-glyceraldehyde 3-phosphate = dihydroxyacetone phosphate [RHEA:18585]

Sub-pathway: pyruvate from D-glyceraldehyde 3-phosphate
Step 2 of 5: phosphoglycerate kinase (EC 2.7.2.3). Genes: pgk (Ga0080574_TMP3479, A0A1P8UWN0), pgk (Ga0080574_TMP3913, A0A1P8UXZ9)
  (2R)-3-phosphoglycerate + ATP = (2R)-3-phospho-glyceroyl phosphate + ADP [RHEA:14801]
Step 3 of 5: phosphoglycerate mutase (2,3-diphosphoglycerate-dependent) (EC 5.4.2.11); phosphoglycerate mutase (2,3-diphosphoglycerate-independent) (EC 5.4.2.12). Genes: gpmI (Ga0080574_TMP2406, A0A1P8UTL5)
  (2R)-2-phosphoglycerate = (2R)-3-phosphoglycerate [RHEA:15901]
Step 4 of 5: phosphopyruvate hydratase (EC 4.2.1.11). Genes: eno (Ga0080574_TMP4461, A0A1P8UZI7)
  (2R)-2-phosphoglycerate = phosphoenolpyruvate + H2O [RHEA:10164]
Step 5 of 5: pyruvate kinase (EC 2.7.1.40). Genes: Ga0080574_TMP1710 (A0A1P8URI7)
  pyruvate + ATP = phosphoenolpyruvate + ADP + H(+) [RHEA:18157]

Not placed at a step:
Other members. Genes: Ga0080574_TMP4054 (A0A1P8UYC2), Ga0080574_TMP4589 (A0A1P8UZV3)
